Pathway: Inositol phosphate metabolism - Methylotuvimicrobium buryatense
KEGG pathway mbur00562
Organism: Methylotuvimicrobium buryatense (Prokaryotes > Bacteria > other Gammaproteobacteria > Methylotuvimicrobium)
Projected from a reference pathway through KEGG orthologs, so not all of it need apply to this organism.
Class: Metabolism > Carbohydrate metabolism

Reactions:
- 1D-myo-Inositol 3-phosphate => myo-Inositol. 1D-myo-Inositol 3-phosphate + H2O <=> myo-Inositol + Orthophosphate (R01187, EC 3.1.3.25). Catalysed by myo-inositol-1(or 4)-monophosphatase: EQU24_14270, EQU24_18990.
- Inositol 1-phosphate => myo-Inositol. Inositol 1-phosphate + H2O <=> myo-Inositol + Orthophosphate (R01185, EC 3.1.3.25). Catalysed by myo-inositol-1(or 4)-monophosphatase: EQU24_14270, EQU24_18990.
- Glycerone phosphate => D-Glyceraldehyde 3-phosphate. D-Glyceraldehyde 3-phosphate <=> Glycerone phosphate (R01015, EC 5.3.1.1). Catalysed by triosephosphate isomerase (TIM): EQU24_09515.
- myo-Inositol 4-phosphate => myo-Inositol. myo-Inositol 4-phosphate + H2O <=> myo-Inositol + Orthophosphate (R01186, EC 3.1.3.25). Catalysed by myo-inositol-1(or 4)-monophosphatase: EQU24_14270, EQU24_18990.
